Exchange/demand reaction in Eggerthia catenaformis OT 569
Subsystem of AGORA2 Eggerthia catenaformis OT 569, a genome-scale metabolic model of Eggerthia catenaformis OT 569, version 2.01. It holds 128 reactions and 104 genes.

reaction | equation | compartment | EC | gene rule | PMID
Demand for ATP, Cytosolic | ATP + H2O => ADP + H+ + phosphate | cytosol | - | - | -
DNA replication | => DNA replication | cytosol | - | g.32469.CDS.597 and g.32469.CDS.233 and (g.32469.CDS.528 or g.32469.CDS.1611) and g.32469.CDS.189 and g.32469.CDS.408 and g.32469.CDS.1404 and g.32469.CDS.27 and g.32469.CDS.807 and unknown gene and g.32469.CDS.708 and g.32469.CDS.1147 and g.32469.CDS.1123 and g.32469.CDS.1246 and g.32469.CDS.23 and g.32469.CDS.63 and g.32469.CDS.1188 and g.32469.CDS.373 and g.32469.CDS.1439 and g.32469.CDS.87 and g.32469.CDS.33 and g.32469.CDS.861 and g.32469.CDS.1507 and g.32469.CDS.482 | -
Protein biosynthesis | => Protein biosynthesis | cytosol | - | g.32469.CDS.542 and unknown gene and g.32469.CDS.792 and g.32469.CDS.1721 and g.32469.CDS.739 and g.32469.CDS.213 and g.32469.CDS.943 and g.32469.CDS.1624 and g.32469.CDS.1169 and g.32469.CDS.570 and g.32469.CDS.287 and g.32469.CDS.785 and g.32469.CDS.1543 and g.32469.CDS.190 and g.32469.CDS.429 and g.32469.CDS.231 and g.32469.CDS.970 and g.32469.CDS.1879 and g.32469.CDS.296 and g.32469.CDS.652 and g.32469.CDS.1827 and g.32469.CDS.1267 and g.32469.CDS.335 and g.32469.CDS.996 and g.32469.CDS.107 and g.32469.CDS.1663 and g.32469.CDS.161 and g.32469.CDS.407 and g.32469.CDS.1698 and g.32469.CDS.140 and g.32469.CDS.1342 and g.32469.CDS.676 and g.32469.CDS.615 and g.32469.CDS.1058 and g.32469.CDS.1354 and g.32469.CDS.1040 and g.32469.CDS.574 and g.32469.CDS.6 and g.32469.CDS.896 and unknown gene and g.32469.CDS.389 and g.32469.CDS.46 and g.32469.CDS.141 and g.32469.CDS.338 and unknown gene and g.32469.CDS.694 and g.32469.CDS.1427 and unknown gene and g.32469.CDS.1788 and g.32469.CDS.1092 and g.32469.CDS.93 and g.32469.CDS.1343 and g.32469.CDS.969 and g.32469.CDS.827 and unknown gene and g.32469.CDS.1515 and g.32469.CDS.680 and g.32469.CDS.492 and g.32469.CDS.990 and g.32469.CDS.1201 and g.32469.CDS.1225 and g.32469.CDS.1733 and g.32469.CDS.1141 and g.32469.CDS.1350 and g.32469.CDS.1165 and g.32469.CDS.1168 and g.32469.CDS.1537 and g.32469.CDS.1596 and g.32469.CDS.1694 and g.32469.CDS.428 and g.32469.CDS.560 and g.32469.CDS.1681 and g.32469.CDS.483 and g.32469.CDS.618 and unknown gene and g.32469.CDS.1345 and g.32469.CDS.855 | -
RNA transcription | => RNA transcription | cytosol | - | g.32469.CDS.1684 and unknown gene and g.32469.CDS.1390 and g.32469.CDS.443 and unknown gene and g.32469.CDS.367 and g.32469.CDS.383 and g.32469.CDS.563 and g.32469.CDS.1122 and g.32469.CDS.1892 and g.32469.CDS.1746 and g.32469.CDS.1212 and unknown gene | -
Boundary reactions, cytosol, leaves the system: 2-(Hydroxymethyl)phenol; 5-Methylthio-D-ribose; Hydroquinone; Sodium; L-homocysteine; teichuronic acid (GlcA + GalNac, 45 repeating unit).
Boundary reactions, cytosol, both ways: 4,5-dihydroxy-2,3-pentanedione; Produced biomass; Peptidoglycan polymer (n-1 subunits).
Boundary reactions, extracellular space, both ways: meso-2,6-Diaminoheptanedioate; 2-Demethylmenaquinone 8; 7-Aminoclonazepam; Acetate; Acetaldehyde; N-acetyl-D-glucosamine; L-alanyl-L-aspartate; L-alanyl-L-glutamine; L-alanyl-L-glutamate; L-alanylglycine; L-alanyl-L-histidine; L-alanyl-L-leucine; L-alanyl-L-threonine; 7-Amino Nitrozepam; L-arabinose; Arbutin; Arsenobetaine; Biotin; calcium(2+); Cadmium; cellobiose; L-cysteinylglycine; Chloramphenicol; Chloride; Carbon dioxide; Co2+; chromate; Cu2+; Clonazepam; Dextrin; Gemcitabine; 2,2-Difluorodeoxyuridine; 2-deoxy-D-ribose; Ethanol; Fe2+; Fe3+; Folate; Formate; D-Fructose; D-Galactose; galactitol; D-Glucosamine; D-glucose; L-glutamate; Glycyl-L-asparagine; Glycyl-L-aspartate; glycine betaine; Gly-Cys; Glycyl-L-glutamine; Glycyl-L-glutamate; Glycylleucine; Glycyl-L-methionine; Glycylphenylalanine; Glycylproline; Glycyl-L-tyrosine; Guanine; proton; Water; Hg2+; Hypoxanthine; L-isoleucine; potassium; D-lactate; L-lactate; Lactose; L-leucine; Maltose; Maltohexaose; maltotriose; D-Mannose; D-Methionine; L-methionine; L-methionyl-L-alanine; L-Methionine Sulfoxide; magnesium; Mn2+; D-Mannitol; Menaquinone 8; Sodium; Nicotinate; Nitrosochloramphenicol; Ammonium; Nitrazepam, Benzalin, Neozepam; O2; octadecanoate (n-C18:0); Ornithine; Lead; L-phenylalanine; Protoheme; hydrogenphosphate; (R)-Pantothenate; L-proline; Putrescine; Pyridoxamine; Pyridoxal; Pyridoxine; Ubiquinone-8; D-ribose; Riboflavin; Salicin; D-glucitol; Siroheme; sulfate; Spermidine; starch, structure 1 (1,6-{7[1,4-Glc], 4[1,4-Glc]}); starch, structure 2 (1,6-{2[1,4-Glc], [1,4-Glc]}); Succinate; Sucrose; Thiamin; Thymidine; Trehalose; L-tryptophan; uracil; L-valine; Zinc.